A KEGG organism pathway
Organism: Otolemur garnettii (small-eared galago) (Eukaryotes > Animals > Mammals > Primates)
Genes are placed on KEGG's reference pathway by orthology. The organism may not use every step.

Interactions and regulation (reference wiring, genes placed by orthology)
* CD86 activates CD28.
* FASLG activates FAS.
* CD40LG activates CD40.

Genes
* 100957079: cathepsin G-like [K01353; EC 3.4.21.79]
* 100957388: granzyme B(G,H)-like [K01353; EC 3.4.21.79]
* 100957699: granzyme B-like [K01353; EC 3.4.21.79]
* 100959107: cathepsin G-like [K01353; EC 3.4.21.79]
* 100961499: granzyme B [K01353; EC 3.4.21.79]
* TNF (100963613): tumor necrosis factor [K03156]
* CD40 (100943964): tumor necrosis factor receptor superfamily member 5 isoform X1 [K03160]
* CD40LG (100964652): CD40 ligand isoform X1 [K03161]
* FASLG (100951008): tumor necrosis factor ligand superfamily member 6 isoform X1 [K04389]
* FAS (100957582): tumor necrosis factor receptor superfamily member 6 [K04390]
* IFNG (100945607): interferon gamma [K04687]
* IL12A (100959043): LOW QUALITY PROTEIN: interleukin-12 subunit alpha [K05406]
* CD86 (100948329): T-lymphocyte activation antigen CD86 isoform X3 [K05413]
* IL12B (100962204): interleukin-12 subunit beta [K05425]
* IL5 (100955379): interleukin-5 isoform X1 [K05428]
* IL2 (100942002): interleukin-2 [K05429]
* IL4 (100946038): interleukin-4 isoform X1 [K05430]
* IL10 (100966466): interleukin-10 [K05443]
* CD28 (100942667): T-cell-specific surface glycoprotein CD28 [K06470]
* 100946825: LOW QUALITY PROTEIN: HLA class I histocompatibility antigen, A-36 alpha chain [K06751]
* 100947452: HLA class I histocompatibility antigen, alpha chain G-like isoform X1 [K06751]
* 100952177: patr class I histocompatibility antigen, A-126 alpha chain-like [K06751]
* 100952503: HLA class I histocompatibility antigen, B-46 alpha chain-like [K06751]
* 100952822: HLA class I histocompatibility antigen, A-11 alpha chain-like isoform X1 [K06751]
* 100953138: HLA class I histocompatibility antigen, A-11 alpha chain-like [K06751]
* 100954387: class I histocompatibility antigen, Gogo-OKO alpha chain-like isoform X1 [K06751]
* 100956897: patr class I histocompatibility antigen, A-2 alpha chain-like [K06751]
* 100957517: patr class I histocompatibility antigen, A-126 alpha chain-like isoform X1 [K06751]
* 100958806: HLA class I histocompatibility antigen, B-42 alpha chain-like isoform X1 [K06751]
* 100959427: HLA class I histocompatibility antigen, A-11 alpha chain-like isoform X2 [K06751]
* 100961793: H-2 class I histocompatibility antigen, Q10 alpha chain-like [K06751]
* 100940711: HLA class II histocompatibility antigen, DP alpha 1 chain [K06752]
* 100956803: HLA class II histocompatibility antigen, DRB1-4 beta chain-like [K06752]
* 100957117: HLA class II histocompatibility antigen, DRB1-1 beta chain isoform X1 [K06752]
* 100957422: HLA class II histocompatibility antigen, DR alpha chain [K06752]
* 100957736: SLA class II histocompatibility antigen, DQ haplotype D alpha chain-like [K06752]
* 100959019: HLA class II histocompatibility antigen, DM beta chain [K06752]
* 100959331: HLA class II histocompatibility antigen, DM alpha chain isoform X1 [K06752]
* 100960158: HLA class II histocompatibility antigen, DO alpha chain [K06752]
* 100961105: HLA class II histocompatibility antigen, DP beta 1 chain [K06752]
* 100966668: HLA class II histocompatibility antigen, DQ beta 1 chain-like isoform X1 [K06752]
* 105886937: HLA class II histocompatibility antigen, DO beta chain [K06752]
* PRF1 (100945002): LOW QUALITY PROTEIN: perforin-1 [K07818]

Name of this pathway: Allograft rejection - Otolemur garnettii (small-eared galago)
KEGG pathway oga05330
Class: Human Diseases > Immune disease
